# Chromatin organisation > post-translational histone modification > histone acetylation > NuA4 histone acetyltransferase complex > assembly platform > assembly platform component TRA1

Organism: Cardamine hirsuta
Source: MapMan bin assignment (PLAZA 5.0)

Genes assigned to this bin (2):
- CARHR108410
- CARHR244480

Identifier: 12.3.1.1.2.2
Parent bin: Chromatin organisation > post-translational histone modification > histone acetylation > NuA4 histone acetyltransferase complex > assembly platform
